Cornified envelope formation - Actinacidiphila glaucinigra
KEGG pathway agla04382
Organism: Actinacidiphila glaucinigra (Prokaryotes > Bacteria > Actinomycetota > Actinacidiphila)
The steps and any description are KEGG's general ones. This genome's genes are matched to them by orthology.
Class: Organismal Systems > Development and regeneration

## Genes
  OIE69_11170: RICIN domain-containing protein [K01201; EC 3.2.1.45]
  hutH (OIE69_16695): histidine ammonia-lyase [K01745; EC 4.3.1.3]
